Organism: Oropetium thomaeum
Source: MapMan bin assignment (PLAZA 5.0)

Genes assigned to this bin (1):
- Ot_Chr7_g16631

MapMan bin: Coenzyme metabolism > prenylquinone biosynthesis > plastoquinone biosynthesis > homogentisate solanesyltransferase (HST)
Identifier: 7.8.4.1
Parent bin: Coenzyme metabolism > prenylquinone biosynthesis > plastoquinone biosynthesis
